# Fructose and mannose metabolism - Helicobacter mastomyrinus
KEGG pathway hmy00051
Organism: Helicobacter mastomyrinus (Prokaryotes > Bacteria > Campylobacterota > Helicobacter)
The steps and any description are KEGG's general ones. This genome's genes are matched to them by orthology.
Only part of this genome's gene assignments is listed here.
Class: Metabolism > Carbohydrate metabolism

Reactions
GDP-mannose => GDP-4-dehydro-6-deoxy-D-mannose. GDP-mannose <=> GDP-4-dehydro-6-deoxy-D-mannose + H2O (R00888, EC 4.2.1.47). Catalysed by GDPmannose 4,6-dehydratase: gmd (V3I05_01940).
D-Fructose 1,6-bisphosphate => D-Fructose 6-phosphate. D-Fructose 1,6-bisphosphate + H2O <=> D-Fructose 6-phosphate + Orthophosphate (R00762, EC 3.1.3.11). Catalysed by fructose-1,6-bisphosphatase I: V3I05_07010.
D-Glyceraldehyde 3-phosphate <=> Glycerone phosphate (R01015, EC 5.3.1.1). Catalysed by triosephosphate isomerase (TIM): V3I05_04935.
D-Allose 6-phosphate <=> D-Allulose 6-phosphate (R09030, EC 5.3.1.6). Catalysed by ribose 5-phosphate isomerase B: rpiB (V3I05_09075).
